Pathway: Sulfur metabolism - Methylomonas montana
KEGG pathway mmot00920
Organism: Methylomonas montana (Prokaryotes > Bacteria > other Gammaproteobacteria > Methylomonas)
Genes are placed on KEGG's reference pathway by orthology. The organism may not use every step.
Class: Metabolism > Energy metabolism

Sulfur is an essential element for life and the metabolism of organic sulfur compounds plays an important role in the global sulfur cycle. Sulfur occurs in various oxidation states ranging from +6 in sulfate to -2 in sulfide (H2S). Sulfate reduction can occur in both an energy consuming assimilatory pathway and an energy producing dissimilatory pathway. The assimilatory pathway, which is found in a wide range of organisms, produces reduced sulfur compounds for the biosynthesis of S-containing amino acids and does not lead to direct excretion of sulfide. In the dissimilatory pathway, which is restricted to obligatory anaerobic bacterial and archaeal lineages, sulfate (or sulfur) is the terminal electron acceptor of the respiratory chain producing large quantities of inorganic sulfide. Both pathways start from the activation of sulfate by reaction with ATP to form adenylyl sulfate (APS). In the assimilatory pathway APS is converted to 3'-phosphoadenylyl sulfate (PAPS) and then reduced to sulfite, and sulfite is further reduced to sulfide by the assimilatory sulfite reductase. In the dissimilatory pathway APS is directly reduced to sulfite, and sulfite is further reduced to sulfide by the dissimilatory sulfite reductase. The capacity for oxidation of sulfur is quite widespread among bacteria and archaea, comprising phototrophs and chemolithoautotrophs. The SOX (sulfur-oxidation) system is a well-known sulfur oxidation pathway and is found in both photosynthetic and non-photosynthetic sulfur-oxidizing bacteria. Green sulfur bacteria and purple sulfur bacteria carry out anoxygenic photosynthesis with reduced sulfur compounds such as sulfide and elemental sulfur, as well as thiosulfate (in some species with the SOX system), as the electron donor for photoautotrophic growth. In some chemolithoautotrophic sulfur oxidizers (such as Thiobacillus denitrificans), it has been suggested that dissimilatory sulfur reduction enzymes operate in the reverse direction, forming a sulfur oxidation pathway from sulfite to APS and then to sulfate.

Assimilatory sulfate reduction, sulfate => H2S (module M00176, complete in this genome):
(1) Sulfate <=> Adenylyl sulfate. ATP + Sulfate <=> Diphosphate + Adenylyl sulfate (R00529, EC 2.7.7.4). Catalysed by sulfate adenylyltransferase subunit 1: cysN (QZJ86_03770); sulfate adenylyltransferase subunit 2: cysD (QZJ86_03780).
(2) Adenylyl sulfate => 3'-Phosphoadenylyl sulfate. ATP + Adenylyl sulfate <=> ADP + 3'-Phosphoadenylyl sulfate (R00509, EC 2.7.1.25). Catalysed by adenylylsulfate kinase: cysC (QZJ86_15625).
(3) 3'-Phosphoadenylyl sulfate => Sulfite. Thioredoxin + 3'-Phosphoadenylyl sulfate <=> Thioredoxin disulfide + Sulfite + Adenosine 3',5'-bisphosphate (R02021, EC 1.8.4.8). Catalysed by phosphoadenosine phosphosulfate reductase: QZJ86_04875.
(4) Sulfite <=> Hydrogen sulfide. Hydrogen sulfide + 3 NADP+ + 3 H2O <=> Sulfite + 3 NADPH + 3 H+ (R00858, EC 1.8.1.2). Catalysed by sulfite reductase (NADPH) flavoprotein alpha-component: QZJ86_09270; sulfite reductase (NADPH) hemoprotein beta-component: QZJ86_01550.

Cysteine biosynthesis, serine => cysteine (module M00021, complete in this genome):
(1) L-Serine => O-Acetyl-L-serine. L-Serine + Acetyl-CoA <=> O-Acetyl-L-serine + CoA (R00586, EC 2.3.1.30). Catalysed by serine O-acetyltransferase: cysE (QZJ86_03655), epsC (QZJ86_04750), cysE (QZJ86_15805).
(2) O-Acetyl-L-serine + Hydrogen sulfide => L-Cysteine. O-Acetyl-L-serine + Hydrogen sulfide <=> L-Cysteine + Acetate (R00897, EC 2.5.1.47). Catalysed by cysteine synthase: cysK (QZJ86_04660), cysK (QZJ86_04745), cysK (QZJ86_11570).

Further reactions:
  Thiosulfate => Sulfate. Thiosulfate + 5 H2O + 8 Ferricytochrome c <=> 2 Sulfate + 8 Ferrocytochrome c + 10 H+ (R10151). Catalysed by sulfur-oxidizing protein SoxY: QZJ86_10335, QZJ86_15770; sulfur-oxidizing protein SoxZ: soxZ (QZJ86_10330).
  Hydrogen sulfide => Sulfur. Hydrogen sulfide + 2 Ferricytochrome c <=> Sulfur + 2 Ferrocytochrome c + 2 H+ (R09499, EC 1.8.2.3). Catalysed by sulfide dehydrogenase [flavocytochrome c] flavoprotein chain: QZJ86_07870; cytochrome subunit of sulfide dehydrogenase: QZJ86_07865.
  O-Succinyl-L-homoserine + Hydrogen sulfide => Succinate + L-Homocysteine. O-Succinyl-L-homoserine + Hydrogen sulfide <=> L-Homocysteine + Succinate (R01288, EC 2.5.1.-). Catalysed by O-succinylhomoserine sulfhydrylase: QZJ86_09735.
  Hydrogen sulfide => Polysulfide. n Hydrogen sulfide + n Quinone <=> Polysulfide + n Hydroquinone (R10152, EC 1.8.5.4). Catalysed by sulfide:quinone oxidoreductase: QZJ86_16750.
  Methanethiol => Hydrogen sulfide. Methanethiol + Oxygen + H2O <=> Hydrogen sulfide + Formaldehyde + Hydrogen peroxide (R01851, EC 1.8.3.4). Catalysed by methanethiol oxidase: QZJ86_03265.
  Thiosulfate => Sulfite. Thiosulfate + Cyanide ion <=> Sulfite + Thiocyanate (R01931, EC 2.8.1.1). Catalysed by thiosulfate/3-mercaptopyruvate sulfurtransferase: QZJ86_06725; thiosulfate sulfurtransferase: QZJ86_15535.
  L-Homoserine => O-Succinyl-L-homoserine. Succinyl-CoA + L-Homoserine <=> CoA + O-Succinyl-L-homoserine (R01777, EC 2.3.1.46). Catalysed by homoserine O-succinyltransferase/O-acetyltransferase: QZJ86_17405.
  Alkanesulfonate => Sulfite. Alkanesulfonate + Reduced FMN + Oxygen <=> Aldehyde + FMN + Sulfite + H2O (R07210, EC 1.14.14.5). Catalysed by FMN reductase: QZJ86_08750, ssuE (QZJ86_08810); alkanesulfonate monooxygenase: ssuD (QZJ86_08820).
  Dimethyl sulfone => Methanesulfonic acid. Dimethyl sulfone + 2 Reduced FMN + 2 Oxygen <=> Methanesulfonic acid + Formaldehyde + 2 FMN + 2 H2O (R10203, EC 1.14.14.35). Catalysed by dimethylsulfone monooxygenase: sfnG (QZJ86_08765).
  Methanesulfonic acid => Sulfite. Methanesulfonic acid + Reduced FMN + Oxygen <=> FMN + Sulfite + H2O + Formaldehyde (R10206, EC 1.14.14.34, 1.14.14.5). Catalysed by FMN reductase: QZJ86_08750, ssuE; alkanesulfonate monooxygenase: ssuD.

Other genes on the map:
  QZJ86_04650: sulfate ABC transporter substrate-binding protein [K23163]
  cysT (QZJ86_04665): sulfate ABC transporter permease subunit CysT [K02046]
  cysW (QZJ86_04670): sulfate ABC transporter permease subunit CysW [K02047]
  QZJ86_04675: sulfate ABC transporter ATP-binding protein [K02045; EC 7.3.2.3]
  QZJ86_08815: sulfonate ABC transporter substrate-binding protein [K15553]
  QZJ86_08825: ABC transporter permease subunit [K15554]
  QZJ86_08830: ATP-binding cassette domain-containing protein [K15555; EC 7.6.2.14]

Modules complete in this genome:
  Cysteine biosynthesis, serine => cysteine (M00021)
  Assimilatory sulfate reduction, sulfate => H2S (M00176)
  Sulfide oxidation, sulfide => sulfur (M00985)
